Clusters of the STRING functional association network
Organism: Neurospora crassa OR74A

Mixed, incl. Nitrate metabolic process, and Molybdenum cofactor biosynthesis: NCU11406, nit-3, nit-2, nmr, nit-4, nit-6, ncd-2, NCU00498, NCU08753, nit-10, NCU09401, NCU06051, nit-13, nit-8, B11H24.095, NCU17105, NCU09746, NCU17186, NCU16394
Nitrate assimilation, and Molybdenum cofactor biosynthesis: nit-3, nit-2, nmr, nit-4, nit-6, ncd-2, NCU00498, nit-10, nit-13, nit-8, NCU09746, NCU17186
Nitrate assimilation, and Nitronate monooxygenase activity: nit-3, nit-2, nmr, nit-4, nit-6, ncd-2, nit-10
Molybdenum cofactor biosynthesis: NCU00498, nit-13, nit-8, NCU09746, NCU17186
Gas transport, and Nitric oxide biosynthetic process: NCU11406, NCU08753, NCU06051, B11H24.095, NCU16394
Mixed, incl. Amino acid salvage, and Acyl-coenzyme A thioesterase 13: NCU06554, adi1, Nic-7, NCU09829, NCU06911, mri-1, NCU05522, NCU07258, utr4, mde-1, NCU12126
Amino acid salvage: NCU06554, adi1, Nic-7, mri-1, utr4, mde-1
Recycling of eIF2:GDP: NCU03548, NCU08952, NCU04344, NCU01468, NCU02414, NCU08277, NCU02810, NCU04640
Mixed, incl. Pyridine nucleotide-disulphide oxidoreductase, and FAD dependent oxidoreductase: NCU11288, NCU01803, NCU01294, NCU00166, ndi-1, NCU06479, NCU09535, nde-3, nde-2, NCU09182, NCU02317, casB, NCU06061, NCU05850, NCU04267, NCU05186, nma111, NCU02019, NCU03131, NCU02463, NCU00154, NCU12058, NCU08606
Mixed, incl. Pyridine nucleotide-disulphide oxidoreductase, and Aminopeptidase P, N-terminal: NCU11288, NCU00166, ndi-1, NCU06479, NCU09535, nde-3, nde-2, NCU09182, casB, NCU06061, NCU05850, nma111, NCU02019, NCU03131, NCU02463, NCU00154, NCU12058, NCU08606
Mixed, incl. Pyridine nucleotide-disulphide oxidoreductase, and Aminopeptidase P, N-terminal: NCU11288, NCU00166, NCU06479, NCU09535, NCU09182, casB, NCU06061, NCU05850, NCU03131, NCU00154, NCU12058
Pyridine nucleotide-disulphide oxidoreductase, and Caspase domain: NCU09535, casB, NCU06061, NCU05850, NCU00154, NCU12058
NADH oxidation, and Bax inhibitor 1-related: ndi-1, nde-3, nde-2, nma111, NCU02463
Mixed, incl. Nicotinate and nicotinamide metabolism, and Pyrimidine-containing compound salvage: NCU10129, NCU09306, NCU01725, NCU03481, nic-5, NCU03741, NCU01078, NCU05411, NCU01140, nst-5, NCU04496, NCU04470, NCU00126, NCU04381, NCU00293, NCU06008, nst-4, NCU07143, nst-1, NCU05542, NCU05264, NCU05224, NCU05191, nst-7, NCU06261, NCU08736, nst-3, nst-2, fmf-1, NCU02055, NCU02054, isn-1, NCU00518, NCU03267, nic-8, NCU08634, NCU00972, NCU08359, NCU03020, NCU00665, nic-6, NCU01446, nst-6, NCU16506, NCU04648, NCU01500, NCU07413, NCU03084, NCU03149, NCU01888, NCU02998
Nicotinate and nicotinamide metabolism, and Sir2 family: nic-5, NCU03741, NCU05411, NCU01140, nst-5, NCU00293, NCU06008, nst-4, nst-1, NCU05264, nst-7, NCU08736, nst-3, nst-2, isn-1, NCU03267, nic-8, NCU08634, nic-6, nst-6, NCU04648, NCU01500, NCU02998
Nicotinate and nicotinamide metabolism: nic-5, NCU03741, NCU01140, nst-5, NCU00293, nst-1, NCU05264, nst-7, NCU08736, nst-3, nst-2, isn-1, NCU03267, nic-8, nic-6, NCU04648, NCU01500, NCU02998
Nicotinate and nicotinamide metabolism: NCU03741, NCU01140, nst-5, NCU00293, nst-1, nst-7, nst-3, nst-2, NCU03267, NCU04648
NAD-dependent protein deacetylase activity: nst-5, nst-1, nst-7, nst-3, nst-2
Nicotinate and nicotinamide metabolism: nic-5, NCU05264, NCU08736, isn-1, nic-6, NCU01500, NCU02998
Sir2 family, and Fork head domain: NCU05411, NCU06008, nst-4, NCU08634, nst-6
Mixed, incl. Pyrimidine-containing compound salvage, and Deactivation of the beta-catenin transactivating complex: NCU01725, NCU03481, NCU01078, NCU04496, NCU04470, NCU00126, NCU04381, NCU05542, NCU05224, NCU05191, NCU06261, fmf-1, NCU02055, NCU02054, NCU00518, NCU00972, NCU08359, NCU03020, NCU00665, NCU01446, NCU16506, NCU07413, NCU03084, NCU03149, NCU01888
Mixed, incl. Purine nucleosidase activity, and Adenosine to inosine editing: NCU01725, NCU04470, NCU00126, NCU04381, NCU05542, NCU02054, NCU00518, NCU00972, NCU00665, NCU16506, NCU03084, NCU03149, NCU01888
Adenosine to inosine editing, and HD domain: NCU01725, NCU04470, NCU00972, NCU03149, NCU01888
Pyrimidine-containing compound salvage, and Deactivation of the beta-catenin transactivating complex: NCU03481, NCU01078, NCU04496, NCU05224, NCU05191, NCU06261, fmf-1, NCU02055, NCU08359, NCU03020, NCU01446, NCU07413
Pyrimidine-containing compound salvage: NCU05224, NCU06261, NCU02055, NCU08359, NCU03020, NCU01446, NCU07413
Valine, leucine and isoleucine degradation, and Fatty acid catabolic process: NCU10110, NCU06643, acu-8, acu-5, fox-2, NCU03415, NCU01378, NCU03777, NCU03618, acd-3, NCU01170, NCU06559, NCU05419, NCU08004, NCU00055, NCU00446, NCU06448, NCU04393, NCU04072, NCU00299, NCU10016, NCU09058, NCU09646, NCU09553, NCU06881, NCU08145, NCU02383, NCU02291, acd-1, NCU06120, NCU07053, NCU04768, NCU04796, NCU05559, NCU05558, NCU01417, NCU04231, NCU07733, NCU06543, NCU06601, NCU06346, NCU06960, NCU02127, NCU02126, NCU00513, NCU09732, NCU07442, NCU09266, NCU08058, B12J7.040, NCU02571, NCU00580, NCU00239, NCU10500, NCU16336, NCU09885, NCU16374, NCU00591
Valine, leucine and isoleucine degradation, and Fatty acid catabolic process: NCU10110, acu-8, acu-5, fox-2, NCU03415, NCU01378, NCU03777, NCU03618, acd-3, NCU06559, NCU05419, NCU08004, NCU00055, NCU00446, NCU06448, NCU04393, NCU04072, NCU00299, NCU10016, NCU09058, NCU09646, NCU09553, NCU06881, NCU08145, NCU02291, acd-1, NCU06120, NCU07053, NCU04768, NCU04796, NCU05559, NCU05558, NCU01417, NCU04231, NCU07733, NCU06543, NCU06346, NCU06960, NCU02127, NCU02126, NCU00513, NCU09732, NCU09266, NCU08058, B12J7.040, NCU02571, NCU00580, NCU16336, NCU09885, NCU16374, NCU00591
Mixed, incl. Fatty acid beta-oxidation, and Leucine catabolic process: fox-2, NCU01378, NCU03618, NCU05419, NCU08004, NCU00055, NCU00446, NCU06448, NCU04393, NCU04072, NCU00299, NCU10016, NCU09058, NCU09646, NCU09553, NCU06881, NCU08145, NCU02291, acd-1, NCU06120, NCU04768, NCU04796, NCU05559, NCU05558, NCU04231, NCU07733, NCU06543, NCU06346, NCU06960, NCU02127, NCU02126, NCU09732, NCU08058, NCU02571, NCU00580, NCU16336, NCU09885, NCU00591
Fatty acid beta-oxidation, and Ketone body metabolism: fox-2, NCU01378, NCU05419, NCU08004, NCU00446, NCU06448, NCU04393, NCU00299, NCU09058, NCU09646, NCU09553, NCU06881, NCU08145, NCU02291, acd-1, NCU06120, NCU04768, NCU04796, NCU05559, NCU05558, NCU04231, NCU07733, NCU06543, NCU06960, NCU02127, NCU02126, NCU09732, NCU02571, NCU16336, NCU09885, NCU00591
Valine, leucine and isoleucine degradation: fox-2, NCU01378, NCU05419, NCU00446, NCU06448, NCU09058, NCU09646, NCU09553, NCU06881, NCU08145, NCU02291, NCU04796, NCU05558, NCU06543, NCU09732, NCU02571, NCU09885
Thiolase, N-terminal domain, and Oxidoreductase activity, acting on the CH-CH group of donors, with a flavin as acceptor: NCU09646, NCU04796, NCU05558, NCU06543, NCU09885
Synthesis and degradation of ketone bodies, and Acetoacetyl-CoA synthase: NCU01378, NCU00446, NCU06881, NCU08145, NCU09732, NCU02571
The phototransduction cascade, and CobW/HypB/UreG, nucleotide-binding domain: NCU11371, NCU03781, gtt-1, NCU06923, B7H23.090
Mixed, incl. Electron transfer flavoprotein domain, and Beta oxidation of butanoyl-CoA to acetyl-CoA: NCU08004, NCU04393, NCU06120, NCU04768, NCU05559, NCU04231, NCU07733, NCU06960
Acetate metabolic process, and Valine catabolic process: NCU10110, acu-8, acu-5, NCU03415, NCU03777, NCU06559, NCU07053, NCU01417, NCU09266, B12J7.040, NCU16374
Acetate metabolic process: acu-8, acu-5, NCU03415, NCU01417, B12J7.040, NCU16374
Valine catabolic process, and 3-hydroxyisobutyrate dehydrogenase-related, conserved site: NCU10110, NCU03777, NCU06559, NCU07053, NCU09266
Fatty acid biosynthesis, and Lipoic acid metabolism: nuo-12, NCU03929, NCU04010, cem-1, NCU01654, bio-1, NCU04380, NCU06905, NCU05516, NCU06530, NCU07964, NCU08535, NCU09473, NCU00565, NCU02492, NCU02663, NCU00596, NCU00590, cel-2, cel-1, NCU05421, NCU00655
Hypusine synthesis from eIF5A-lysine, and Spermine metabolic process: tif-51, dys-1, spe-2, lia1, rid-1
Fatty acid biosynthesis: nuo-12, NCU03929, NCU04010, cem-1, NCU01654, NCU04380, NCU06905, NCU06530, NCU07964, NCU09473, cel-2, cel-1, NCU00655
